Organism: Salinicola corii. Proteins placed by automatic annotation (unreviewed entries).

Sub-pathway: glycine from L-serine
Step 1 of 1: glycine hydroxymethyltransferase (EC 2.1.2.1). Genes: glyA (F0A16_13550, A0A640WD95)
  (6R)-5,10-methylene-5,6,7,8-tetrahydrofolate + glycine + H2O = (6S)-5,6,7,8-tetrahydrofolate + L-serine [RHEA:15481]

Pathway: glycine biosynthesis (amino-acid biosynthesis) in Salinicola corii.
